Organism: Eutrema salsugineum
Source: PlantRegMap
Method: promoter scan with the factor's binding motif, no further support

Genes with the motif in their promoter (195):
Thhalv10010394m.g, Thhalv10022214m.g, Thhalv10008894m.g, Thhalv10009973m.g, Thhalv10012077m.g, Thhalv10018870m.g, Thhalv10014742m.g, Thhalv10018560m.g, Thhalv10008080m.g, Thhalv10025600m.g, Thhalv10014468m.g, Thhalv10016175m.g, Thhalv10022893m.g, Thhalv10026514m.g, Thhalv10010246m.g, Thhalv10021729m.g, Thhalv10016193m.g, Thhalv10012200m.g, Thhalv10000506m.g, Thhalv10028855m.g, Thhalv10018466m.g, Thhalv10029348m.g, Thhalv10019244m.g, Thhalv10022058m.g, Thhalv10016154m.g,
Thhalv10023956m.g, Thhalv10016407m.g, Thhalv10020219m.g, Thhalv10018284m.g, Thhalv10018789m.g, Thhalv10000386m.g, Thhalv10003885m.g, Thhalv10015562m.g, Thhalv10007454m.g, Thhalv10004326m.g, Thhalv10022620m.g, Thhalv10015228m.g, Thhalv10012871m.g, Thhalv10003028m.g, Thhalv10023749m.g, Thhalv10021653m.g, Thhalv10021225m.g, Thhalv10003264m.g, Thhalv10018814m.g, Thhalv10017696m.g, Thhalv10016187m.g, Thhalv10025955m.g, Thhalv10010026m.g, Thhalv10029269m.g, Thhalv10000835m.g,
Thhalv10015542m.g, Thhalv10000951m.g, Thhalv10002190m.g, Thhalv10017902m.g, Thhalv10003797m.g, Thhalv10006579m.g, Thhalv10020259m.g, Thhalv10006356m.g, Thhalv10003590m.g, Thhalv10000128m.g, Thhalv10002570m.g, Thhalv10000967m.g, Thhalv10023597m.g, Thhalv10014114m.g, Thhalv10020481m.g, Thhalv10004269m.g, Thhalv10003254m.g, Thhalv10015532m.g, Thhalv10025802m.g, Thhalv10026552m.g, Thhalv10019671m.g, Thhalv10028261m.g, Thhalv10027418m.g, Thhalv10013521m.g, Thhalv10010300m.g,
Thhalv10026819m.g, Thhalv10019089m.g, Thhalv10015962m.g, Thhalv10011738m.g, Thhalv10015768m.g, Thhalv10016105m.g, Thhalv10004174m.g, Thhalv10011892m.g, Thhalv10023627m.g, Thhalv10023074m.g, Thhalv10012047m.g, Thhalv10020082m.g, Thhalv10000595m.g, Thhalv10028032m.g, Thhalv10027330m.g, Thhalv10027680m.g, Thhalv10012640m.g, Thhalv10018523m.g, Thhalv10009794m.g, Thhalv10027572m.g, Thhalv10015636m.g, Thhalv10027310m.g, Thhalv10002045m.g, Thhalv10015341m.g, Thhalv10026330m.g,
Thhalv10010652m.g, Thhalv10022598m.g, Thhalv10001548m.g, Thhalv10011967m.g, Thhalv10025255m.g, Thhalv10020113m.g, Thhalv10019008m.g, Thhalv10015753m.g, Thhalv10017914m.g, Thhalv10010439m.g, Thhalv10016182m.g, Thhalv10024160m.g, Thhalv10026340m.g, Thhalv10014884m.g, Thhalv10023775m.g, Thhalv10016668m.g, Thhalv10001426m.g, Thhalv10018729m.g, Thhalv10020565m.g, Thhalv10013377m.g, Thhalv10010075m.g, Thhalv10017941m.g, Thhalv10000160m.g, Thhalv10025278m.g, Thhalv10012139m.g,
Thhalv10019067m.g, Thhalv10025646m.g, Thhalv10014545m.g, Thhalv10015669m.g, Thhalv10010076m.g, Thhalv10017815m.g, Thhalv10002331m.g, Thhalv10023083m.g, Thhalv10013242m.g, Thhalv10002285m.g, Thhalv10006855m.g, Thhalv10028252m.g, Thhalv10024632m.g, Thhalv10026081m.g, Thhalv10022195m.g, Thhalv10003930m.g, Thhalv10005675m.g, Thhalv10004700m.g, Thhalv10005650m.g, Thhalv10010967m.g, Thhalv10027107m.g, Thhalv10000635m.g, Thhalv10013374m.g, Thhalv10027913m.g, Thhalv10000638m.g,
Thhalv10010653m.g, Thhalv10011792m.g, Thhalv10023820m.g, Thhalv10006539m.g, Thhalv10027522m.g, Thhalv10004997m.g, Thhalv10027494m.g, Thhalv10000353m.g, Thhalv10022426m.g, Thhalv10007899m.g, Thhalv10013264m.g, Thhalv10015193m.g, Thhalv10017240m.g, Thhalv10011291m.g, Thhalv10025596m.g, Thhalv10013614m.g, Thhalv10013896m.g, Thhalv10016993m.g, Thhalv10006851m.g, Thhalv10026788m.g, Thhalv10029246m.g, Thhalv10013021m.g, Thhalv10004303m.g, Thhalv10012582m.g, Thhalv10019118m.g,
Thhalv10009625m.g, Thhalv10015364m.g, Thhalv10011559m.g, Thhalv10008042m.g, Thhalv10007492m.g, Thhalv10011350m.g, Thhalv10014336m.g, Thhalv10019396m.g, Thhalv10006249m.g, Thhalv10013985m.g, Thhalv10025168m.g, Thhalv10025066m.g, Thhalv10026644m.g, Thhalv10000928m.g, Thhalv10011769m.g, Thhalv10008591m.g, Thhalv10020824m.g, Thhalv10000485m.g, Thhalv10019955m.g, Thhalv10014840m.g

Regulon: Thhalv10007028m.g targets
